EMBL GEMs Rufibacter ruber CCM 8646: Fatty Acid Metabolism
Organism: Rufibacter ruber CCM 8646
3 reactions.
The model file names no subsystems; reactions are grouped by the subsystem or pathway that their identifiers have in BiGG, VMH, KEGG or MetaCyc, so a group may be only a fragment of its pathway.

- ATP + 9 CoA + 7 FAD + 8 H2O + 8 NAD+ + Octadecenoate (n-C18:1) -> 9 Acetyl-CoA + AMP + 7 FADH2 + 8 H+ + 8 NADH + Diphosphate in the cytosol. FAO10, no gene assigned.
- ATP + 9 CoA + 8 FAD + 8 H2O + 8 NAD+ + Octadecanoate (n-C18:0) -> 9 Acetyl-CoA + AMP + 8 FADH2 + 8 H+ + 8 NADH + Diphosphate in the cytosol. Fatty acid oxidation (octadecanoate), no gene assigned.
- H2O + Phosphatidyl 1D myo inositol -> 1,2-Diacyl-sn-glycerol (dihexadecanoyl, n-C16:0) + H+ + 1D-myo-Inositol 1-phosphate in the cytosol. PLCD, no gene assigned.